Organism: Xenopus tropicalis

Receptors in cell-cell communication lists:
1. gprc6a.2: listed by ConnectomeDB2025; inferred from the human pair; PMID 27673554, 31857654

Ligand: LOC100498622